# cGMP-PKG signaling pathway - Panthera leo (lion)
KEGG pathway plez04022
Organism: Panthera leo (lion) (Eukaryotes > Animals > Mammals > Carnivora)
The steps and any description are KEGG's general ones. This genome's genes are matched to them by orthology.
Class: Environmental Information Processing > Signal transduction

## Interactions and regulation (reference wiring, genes placed by orthology)
- Key: -> activation, -| inhibition, => induced expression, =| repressed expression, --- binding, -+- dissociation, ..> indirect effect, -/- lost interaction, ... state change.
- AGTR1 group (AGTR1, EDNRA, ADRA1A, ADRA1B, ADRA1D, ADRA2A, ADRA2B, ADRA2C) -> GNAQ/GNA11; GNA12/GNA13
- AGTR1 group -> TRPC6 (indirect effect)
- GNAQ/GNA11 -> PLCB3 group (PLCB3, PLCB1, PLCB4, PLCB2)
- PLCB3 group -> D-myo-Inositol 1,4,5-trisphosphate
- D-myo-Inositol 1,4,5-trisphosphate -> ITPR1/ITPR2/ITPR3
- GNA12/GNA13 -> RHOA (indirect effect)
- RHOA -> ROCK1/ROCK2
- ROCK1/ROCK2 -| PPP1CA group (PPP1CA, PPP1CC, PPP1CB, PPP1R12A) (phosphorylation)
- PPP1CA group -| MYL9 (phosphorylation)
- PPP3CC group (PPP3CC, PPP3CA, PPP3R2, PPP3R1) -> NFATC1 group (NFATC1, NFATC2, NFATC3, NFATC4) (dephosphorylation)
- NFATC1 group --- MEF2A/MEF2B/MEF2C; GATA4
- NFATC1 group => MYH6/122222355 [MYH6_7]; NPPB; TRPC6
- Calcium cation -> CALM3 group (CALM3, CALM2, CALML4, CALM1, CALML6, 122216964 [CALM], 122223822 [CALM], 122225490 [CALM])
- CALM3 group -> MYLK group (MYLK, MYLK3, MYLK2, MYLK4)
- MYLK group -> MYL9 (phosphorylation)
- NPPA -> NPR1
- NPR1 -> 3',5'-Cyclic GMP
- 3',5'-Cyclic GMP -> PRKG1/PRKG2; CNGA1/CNGB1; PDE2A
- 3',5'-Cyclic GMP -| PDE3A/PDE3B
- PRKG1/PRKG2 -> SLC8A2/SLC8A1/SLC8A3; ATP1A3 group (ATP1A3, ATP1A4, ATP1A1, ATP1B2, ATP1B1, ATP1B3, 122212464 [ATP1A], 122200425 [FXYD2]); ATP2B2/ATP2B4/ATP2B1
- PRKG1/PRKG2 -> PRKCE (indirect effect)
- PRKG1/PRKG2 -> KCNMA1 group (KCNMA1, KCNMB1, KCNMB2, KCNMB3, KCNMB4); RGS2; GTF2I; IRAG1; PLN; CREB1 group (CREB1, ATF2, ATF4, CREB3L1, CREB3, CREB3L4, CREB3L2, CREB3L3, CREB5, ATF6B); BAD; VASP; RAF1; PPP1CA group (phosphorylation)
- PRKG1/PRKG2 -| TRPC6; CACNA1C/CACNA1D/CACNA1S; PLCB3 group (phosphorylation)
- RGS2 -| GNAQ/GNA11 (indirect effect)
- KCNMA1 group -| CACNA1C/CACNA1D/CACNA1S
- IRAG1 -| ITPR1/ITPR2/ITPR3
- PLN --- ATP2A2/ATP2A3/ATP2A1
- PRKCE -> KCNJ8
- RAF1 -> MAP2K1/MAP2K2 (phosphorylation)
- MAP2K1/MAP2K2 -> MAPK1/MAPK3 (phosphorylation)
- NPPB -> NPR1
- NPPC -> NPR2
- NPR2 -> 3',5'-Cyclic GMP
- ADCY1 group (ADCY1, ADCY2, ADCY3, ADCY4, ADCY5, ADCY6, ADCY7, ADCY8, ADCY9) -> 3',5'-Cyclic AMP
- Hydrogen peroxide -> PRKCE (indirect effect)
- PRKCE -| VDAC1 group (VDAC1, VDAC2, VDAC3, SLC25A6, SLC25A4, SLC25A31, PPIF, 122200191 [VDAC1], 122209631 [SLC25A4S])
- INS -> INSR
- INSR -> IRS1/IRS2/122210266 [IRS3]
- IRS1/IRS2/122210266 [IRS3] -> PIK3CG/PIK3R6/PIK3R5
- PIK3CG/PIK3R6/PIK3R5 -> AKT2/AKT3/AKT1
- AKT2/AKT3/AKT1 -> NOS3 (phosphorylation)
- NOS3 -> Nitric oxide
- Nitric oxide -> GUCY1A2 group (GUCY1A2, GUCY1A1, GUCY1B1, 122228940 [GUCY1B])
- GUCY1A2 group -> 3',5'-Cyclic GMP
- KNG1 -> BDKRB2
- BDKRB2 -> GNAI1/GNAI2/GNAI3
- GNAI1/GNAI2/GNAI3 -> PIK3CG/PIK3R6/PIK3R5
- Adenosine -> ADORA1/ADORA3
- ADORA1/ADORA3 -> GNAI1/GNAI2/GNAI3
- OPRD1 -> GNAI1/GNAI2/GNAI3
- ADRB1/ADRB2/ADRB3 -> GNAI1/GNAI2/GNAI3
- GNAI1/GNAI2/GNAI3 -> NOS3

## Genes
- MYLK (122198480): myosin-light-chain kinase [K00907; EC 2.7.11.18]
- MYLK3 (122208940): myosin-light-chain kinase [K00907; EC 2.7.11.18]
- MYLK2 (122214926): myosin-light-chain kinase [K00907; EC 2.7.11.18]
- MYLK4 (122220641): myosin-light-chain kinase [K00907; EC 2.7.11.18]
- 122200425: sodium/potassium-transporting ATPase subunit gamma (FXYD domain-containing ion transport regulator 2) [K01538]
- ATP1A3 (122208693): sodium/potassium-transporting ATPase subunit alpha [K01539; EC 7.2.2.13]
- ATP1A4 (122212463): sodium/potassium-transporting ATPase subunit alpha [K01539; EC 7.2.2.13]
- 122212464: sodium/potassium-transporting ATPase subunit alpha [K01539; EC 7.2.2.13]
- ATP1A1 (122228510): sodium/potassium-transporting ATPase subunit alpha [K01539; EC 7.2.2.13]
- ATP1B2 (122207138): sodium/potassium-transporting ATPase subunit beta [K01540]
- ATP1B1 (122212221): sodium/potassium-transporting ATPase subunit beta [K01540]
- ATP1B3 (122229487): sodium/potassium-transporting ATPase subunit beta [K01540]
- BAD (122200085): Bcl-2-antagonist of cell death [K02158]
- CALM3 (122208325): calmodulin [K02183]
- CALM2 (122216025): calmodulin [K02183]
- 122216964: calmodulin [K02183]
- CALML4 (122221873): calmodulin [K02183]
- CALM1 (122223048): calmodulin [K02183]
- 122223822: calmodulin [K02183]
- 122225490: calmodulin [K02183]
- CALML6 (122227324): calmodulin [K02183]
- GTF2I (122209895): transcription initiation factor TFII-I [K03121]
- KNG1 (122198644): kininogen [K03898]
- BDKRB2 (122223103): bradykinin receptor B2 [K03916]
- ADRA1A (122217494): adrenergic receptor alpha-1A [K04135]
- ADRA1B (122225185): adrenergic receptor alpha-1B [K04136]
- ADRA1D (122215775): adrenergic receptor alpha-1D [K04137]
- ADRA2A (122202602): adrenergic receptor alpha-2A [K04138]
- ADRA2B (122215097): adrenergic receptor alpha-2B [K04139]
- ADRA2C (122217268): adrenergic receptor alpha-2C [K04140]
- ADRB1 (122202285): adrenergic receptor beta-1 [K04141]
- ADRB2 (122226515): adrenergic receptor beta-2 [K04142]
- ADRB3 (122216903): adrenergic receptor beta-3 [K04143]
- AGTR1 (122229703): angiotensin II receptor type 1 [K04166]
- EDNRA (122217808): endothelin receptor type A [K04197]
- OPRD1 (122227629): delta-type opioid receptor [K04213]
- ADORA1 (122212241): adenosine receptor A1 [K04265]
- ADORA3 (122228384): adenosine receptor A3 [K04268]
- GNA12 (122209427): guanine nucleotide-binding protein subunit alpha-12 [K04346]
- PPP3CC (122217532): serine/threonine-protein phosphatase 2B catalytic subunit [K04348; EC 3.1.3.16]
- PPP3CA (122218010): serine/threonine-protein phosphatase 2B catalytic subunit [K04348; EC 3.1.3.16]
- RAF1 (122203952): RAF proto-oncogene serine/threonine-protein kinase [K04366; EC 2.7.11.1]
- MAP2K1 (122221892): mitogen-activated protein kinase kinase 1 [K04368; EC 2.7.12.2]
- MAP2K2 (122213780): mitogen-activated protein kinase kinase 2 [K04369; EC 2.7.12.2]
- MAPK1 (122203763): mitogen-activated protein kinase 1/3 [K04371; EC 2.7.11.24]
- MAPK3 (122209715): mitogen-activated protein kinase 1/3 [K04371; EC 2.7.11.24]
- ATF4 (122225150): cyclic AMP-dependent transcription factor ATF-4 [K04374]
- NFATC1 (122203218): nuclear factor of activated T-cells, cytoplasmic 1 [K04446]
- ATF2 (122226271): cyclic AMP-dependent transcription factor ATF-2 [K04450]
- MEF2C (122222476): MADS-box transcription enhancer factor 2C [K04454]
- AKT2 (122209105): RAC serine/threonine-protein kinase [K04456; EC 2.7.11.1]
- AKT3 (122212478): RAC serine/threonine-protein kinase [K04456; EC 2.7.11.1]
- AKT1 (122223188): RAC serine/threonine-protein kinase [K04456; EC 2.7.11.1]
- RHOA (122214341): Ras homolog gene family, member A [K04513]
- ROCK1 (122203376): Rho-associated protein kinase 1 [K04514; EC 2.7.11.39]
- INS (122200535): insulin [K04526]
- INSR (122213899): insulin receptor [K04527; EC 2.7.10.1]
- GNAI1 (122206866): guanine nucleotide-binding protein G(i) subunit alpha [K04630]
- GNAI2 (122214373): guanine nucleotide-binding protein G(i) subunit alpha [K04630]
- GNAI3 (122228292): guanine nucleotide-binding protein G(i) subunit alpha [K04630]
- GNAQ (122204407): guanine nucleotide-binding protein G(q) subunit alpha [K04634]
- GNA11 (122213746): guanine nucleotide-binding protein subunit alpha-11 [K04635]
- GNA13 (122205798): guanine nucleotide-binding protein subunit alpha-13 [K04639]
- CACNA1C (122224071): voltage-dependent calcium channel L type alpha-1C [K04850]
- CACNA1D (122213106): voltage-dependent calcium channel L type alpha-1D [K04851]
- CACNA1S (122212066): voltage-dependent calcium channel L type alpha-1S [K04857]
- KCNMA1 (122202760): potassium large conductance calcium-activated channel subfamily M alpha member 1 [K04936]
- KCNMB1 (122224731): potassium large conductance calcium-activated channel subfamily M beta member 1 [K04937]
- KCNMB2 (122198424): potassium large conductance calcium-activated channel subfamily M beta member 2 [K04938]
- KCNMB3 (122198691): potassium large conductance calcium-activated channel subfamily M beta member 3 [K04939]
- KCNMB4 (122224827): potassium large conductance calcium-activated channel subfamily M beta member 4 [K04941]
- CNGA1 (122217168): cyclic nucleotide gated channel alpha 1 [K04948]
- CNGB1 (122207738): cyclic nucleotide gated channel beta 1 [K04952]
- ITPR1 (122214597): inositol 1,4,5-triphosphate receptor type 1 [K04958]
- ITPR2 (122224364): inositol 1,4,5-triphosphate receptor type 2 [K04959]
- ITPR3 (122219786): inositol 1,4,5-triphosphate receptor type 3 [K04960]
- TRPC6 (122199984): transient receptor potential cation channel subfamily C member 6 [K04969]
- KCNJ8 (122224338): potassium inwardly-rectifying channel subfamily J member 8 [K05001]
- SLC8A2 (122208506): solute carrier family 8 (sodium/calcium exchanger) [K05849]
- SLC8A1 (122216384): solute carrier family 8 (sodium/calcium exchanger) [K05849]
- SLC8A3 (122222882): solute carrier family 8 (sodium/calcium exchanger) [K05849]
- ATP2B2 (122203754): P-type Ca2+ transporter type 2B [K05850; EC 7.2.2.10]
- ATP2B4 (122212384): P-type Ca2+ transporter type 2B [K05850; EC 7.2.2.10]
- ATP2B1 (122224899): P-type Ca2+ transporter type 2B [K05850; EC 7.2.2.10]
- PLN (122220332): phospholamban [K05852]
- ATP2A2 (122203752): P-type Ca2+ transporter type 2A [K05853; EC 7.2.2.10]
- ATP2A3 (122206066): P-type Ca2+ transporter type 2A [K05853; EC 7.2.2.10]
- ATP2A1 (122209407): P-type Ca2+ transporter type 2A [K05853; EC 7.2.2.10]
- PLCB3 (122200177): phosphatidylinositol phospholipase C, beta [K05858; EC 3.1.4.11]
- PLCB1 (122215803): phosphatidylinositol phospholipase C, beta [K05858; EC 3.1.4.11]
- PLCB4 (122215806): phosphatidylinositol phospholipase C, beta [K05858; EC 3.1.4.11]
- PLCB2 (122222194): phosphatidylinositol phospholipase C, beta [K05858; EC 3.1.4.11]
- 122200191: voltage-dependent anion channel protein 1 [K05862]
- VDAC1 (122217699): voltage-dependent anion channel protein 1 [K05862]
- 122209631: solute carrier family 25 (mitochondrial adenine nucleotide translocator), member 4/5/6/31 [K05863]
- SLC25A6 (122212663): solute carrier family 25 (mitochondrial adenine nucleotide translocator), member 4/5/6/31 [K05863]
- SLC25A4 (122217389): solute carrier family 25 (mitochondrial adenine nucleotide translocator), member 4/5/6/31 [K05863]
- SLC25A31 (122217875): solute carrier family 25 (mitochondrial adenine nucleotide translocator), member 4/5/6/31 [K05863]
- CREB1 (122226550): cyclic AMP-responsive element-binding protein 1 [K05870]
- PPP3R2 (122204793): serine/threonine-protein phosphatase 2B regulatory subunit [K06268]
- PPP3R1 (122216141): serine/threonine-protein phosphatase 2B regulatory subunit [K06268]
- PPP1CA (122199565): (RefSeq) serine/threonine-protein phosphatase PP1-alpha catalytic subunit [K06269; EC 3.1.3.16]
- PPP1CC (122203189): (RefSeq) serine/threonine-protein phosphatase PP1-gamma catalytic subunit [K06269; EC 3.1.3.16]
- PPP1CB (122216474): (RefSeq) serine/threonine-protein phosphatase PP1-beta catalytic subunit [K06269; EC 3.1.3.16]
- PPP1R12A (122224860): protein phosphatase 1 regulatory subunit 12A [K06270]
- VASP (122209163): vasodilator-stimulated phosphoprotein isoform X1 [K06274]
- IRS2 (122214992): insulin receptor substrate 2 [K07187]
- PRKG1 (122201753): cGMP-dependent protein kinase 1 [K07376; EC 2.7.11.12]
- ADCY1 (122205274): adenylate cyclase 1 [K08041; EC 4.6.1.1]
- ADCY2 (122228354): adenylate cyclase 2 [K08042; EC 4.6.1.1]
- ADCY3 (122216552): adenylate cyclase 3 [K08043; EC 4.6.1.1]
- ADCY4 (122222398): adenylate cyclase 4 [K08044; EC 4.6.1.1]
- ADCY5 (122198936): adenylate cyclase 5 [K08045; EC 4.6.1.1]
- ADCY6 (122224489): adenylate cyclase 6 [K08046; EC 4.6.1.1]
- ADCY7 (122207782): adenylate cyclase 7 [K08047; EC 4.6.1.1]
- ADCY8 (122210738): adenylate cyclase 8 [K08048; EC 4.6.1.1]
- ADCY9 (122210318): adenylate cyclase 9 [K08049; EC 4.6.1.1]
- CREB5 (122209186): cyclic AMP-responsive element-binding protein 5 [K09047]
- CREB3L1 (122200155): cyclic AMP-responsive element-binding protein 3 [K09048]
- CREB3 (122204981): cyclic AMP-responsive element-binding protein 3 [K09048]
- CREB3L4 (122211899): cyclic AMP-responsive element-binding protein 3 [K09048]
- CREB3L2 (122212132): cyclic AMP-responsive element-binding protein 3 [K09048]
- CREB3L3 (122213267): cyclic AMP-responsive element-binding protein 3 [K09048]
- ATF6B (122219725): cyclic AMP-dependent transcription factor ATF-6 beta [K09049]
- GATA4 (122217686): GATA-binding protein 4 [K09183]
- MEF2A (122221678): MADS-box transcription enhancer factor 2A [K09260]
- MEF2B (122214218): MADS-box transcription enhancer factor 2B [K09261]
- PPIF (122202358): peptidyl-prolyl isomerase F (cyclophilin D) [K09565; EC 5.2.1.8]
- GUCY1A2 (122199578): guanylate cyclase soluble subunit alpha [K12318; EC 4.6.1.2]
- GUCY1A1 (122217762): guanylate cyclase soluble subunit alpha [K12318; EC 4.6.1.2]
- GUCY1B1 (122217760): guanylate cyclase soluble subunit beta [K12319; EC 4.6.1.2]
- 122228940: guanylate cyclase soluble subunit beta [K12319; EC 4.6.1.2]
- NPR1 (122211573): atrial natriuretic peptide receptor 1 [K12323; EC 4.6.1.2]
- NPR2 (122205216): atrial natriuretic peptide receptor 2 [K12324; EC 4.6.1.2]
- NPPA (122227486): natriuretic peptide A [K12334]
- NPPB (122228365): natriuretic peptide B [K12335]
- NPPC (122228366): natriuretic peptide C [K12336]
- IRAG1 (122201031): inositol 1,4,5-triphosphate receptor-associated 1 [K12337]
- MYL9 (122215590): (RefSeq) myosin regulatory light polypeptide 9 [K12755]
- NOS3 (122213005): nitric-oxide synthase, endothelial [K13242; EC 1.14.13.39]
- PDE3B (122199529): cGMP-inhibited 3',5'-cyclic phosphodiesterase B [K13296; EC 3.1.4.17]
- PDE5A (122217912): cGMP-specific 3',5'-cyclic phosphodiesterase [K13762; EC 3.1.4.35]
- VDAC2 (122202569): voltage-dependent anion channel protein 2 [K15040]
- VDAC3 (122217578): voltage-dependent anion channel protein 3 [K15041]
- IRS1 (122226714): insulin receptor substrate 1 [K16172]
- NFATC2 (122215406): nuclear factor of activated T-cells, cytoplasmic 2 [K17332]
- NFATC3 (122208453): nuclear factor of activated T-cells, cytoplasmic 3 [K17333]
- NFATC4 (122222399): nuclear factor of activated T-cells, cytoplasmic 4 [K17334]
- ROCK2 (122216616): Rho-associated protein kinase 2 [K17388; EC 2.7.11.39]
- 122210266: insulin receptor substrate 3 [K17445]
- 122222355: myosin-7 isoform X1 [K17751]
- MYH6 (122222357): (RefSeq) myosin-6 [K17751]
- PRKCE (122216008): novel protein kinase C epsilon type [K18050; EC 2.7.11.13]
- RGS2 (122211934): regulator of G-protein signaling 2 [K18154]
- PDE2A (122199954): cGMP-dependent 3',5'-cyclic phosphodiesterase [K18283; EC 3.1.4.17]
- PDE3A (122224305): cGMP-inhibited 3',5'-cyclic phosphodiesterase A [K19021; EC 3.1.4.17]
- PRKG2 (122217091): cGMP-dependent protein kinase 2 [K19477; EC 2.7.11.12]
- PIK3CG (122206263): phosphatidylinositol-4,5-bisphosphate 3-kinase catalytic subunit gamma [K21289; EC 2.7.1.153]
- PIK3R6 (122206712): phosphoinositide-3-kinase regulatory subunit 5/6 [K21290]
- PIK3R5 (122207133): phosphoinositide-3-kinase regulatory subunit 5/6 [K21290]
